Pathway: Viral life cycle - HIV-1 - Lepisosteus oculatus (spotted gar)
KEGG pathway loc03250
Organism: Lepisosteus oculatus (spotted gar) (Eukaryotes > Animals > Fishes > other Actinopterygii)
The steps and any description are KEGG's general ones. This genome's genes are matched to them by orthology.
Class: Genetic Information Processing > Information processing in viruses

[Interactions and regulation (reference wiring, genes placed by orthology)]
- hgs binds tsg101a.
- ppiab binds tnpo3.
- tnpo3 binds cpsf6.
- cpsf6 binds tnpo3.
- tnpo3 binds ppiab.
- ran binds xpo1.
- aff4 binds cdk9, ccnt1/ccnt2a, ell2/ell/102687623 [ELL] and mllt1a/mllt3.
- cdk9 phosphorylates nelfa/nelfb/nelfcd and supt4h1/supt5h.

[Genes]
- furinb (102698333): furin isoform X1 [K01349; EC 3.4.21.75]
- cdk9 (102690842): cyclin-dependent kinase 9 [K02211; EC 2.7.11.22, 2.7.11.23]
- ppiab (102686513): peptidyl-prolyl cis-trans isomerase A-like [K03767; EC 5.2.1.8]
- cxcr4 (102684223): C-X-C chemokine receptor type 4 [K04189]
- crebbpa (102689543): CREB-binding protein isoform X1 [K04498; EC 2.3.1.48]
- ep300a (102694958): histone acetyltransferase p300 [K04498; EC 2.3.1.48]
- kat2a (102696079): histone acetyltransferase KAT2A [K06062; EC 2.3.1.48]
- kat2b (102696584): histone acetyltransferase KAT2B isoform X1 [K06062; EC 2.3.1.48]
- 102685166: T-cell surface glycoprotein CD4 [K06454]
- ran (102692016): GTP-binding nuclear protein Ran-like isoform X1 [K07936]
- ran (102694382): GTP-binding nuclear protein Ran [K07936]
- pin1 (102697807): peptidyl-prolyl cis-trans isomerase NIMA-interacting 1 [K09578; EC 5.2.1.8]
- map1b (102691785): microtubule-associated protein 1 [K10429]
- map1aa (102695843): microtubule-associated protein 1 [K10429]
- smarcb1b (102696216): SWI/SNF-related matrix-associated actin-dependent regulator of chromatin subfamily B member 1 isoform X2 [K11648]
- ranbp2 (102689546): E3 SUMO-protein ligase RanBP2 [K12172; EC 2.3.2.-]
- hgs (102686768): hepatocyte growth factor-regulated tyrosine kinase substrate isoform X1 [K12182]
- tsg101a (102697590): tumor susceptibility gene 101 protein isoform X1 [K12183]
- chmp4ba (102694046): charged multivesicular body protein 4b [K12194]
- chmp6b (102691623): charged multivesicular body protein 6 [K12195]
- vps4b (102685335): vacuolar protein sorting-associated protein 4B isoform X3 [K12196]
- vps4a (102691710): vacuolar protein sorting-associated protein 4A [K12196]
- pdcd6ip (102682182): programmed cell death 6-interacting protein isoform X1 [K12200]
- xpo1 (102689424): exportin-1 isoform X1 [K14290]
- nup153 (102689879): nuclear pore complex protein Nup153 [K14296]
- cpsf6 (102692413): cleavage and polyadenylation specificity factor subunit 6/7 [K14398]
- 102699247: interferon-induced GTP-binding protein Mx3-like [K14754]
- supt4h1 (102693255): transcription elongation factor SPT4 [K15171]
- supt5h (102698603): transcription elongation factor SPT5 [K15172]
- nelfa (102688767): negative elongation factor A [K15179]
- nelfb (102691642): negative elongation factor B [K15180]
- nelfcd (102686375): negative elongation factor C/D [K15181]
- ell2 (102685709): RNA polymerase II elongation factor ELL [K15183]
- 102687623: RNA polymerase II elongation factor ELL [K15183]
- ell (102688481): RNA polymerase II elongation factor ELL [K15183]
- aff4 (102693423): AF4/FMR2 family member 4 [K15185]
- mllt1a (102686292): protein ENL [K15187]
- mllt3 (102688154): protein AF-9 isoform X4 [K15187]
- ccnt1 (102685851): cyclin T [K15188]
- ccnt2a (102686278): cyclin T [K15188]
- tnpo3 (102691611): transportin-3 [K15436]
- bicd1a (102684010): protein bicaudal D homolog 1 isoform X4 [K18739]
- 102690576: protein bicaudal D homolog 2-like [K18739]
- bicd2 (102694937): protein bicaudal D homolog 2 [K18739]
- 107079409: C->U-editing enzyme APOBEC3 [K18750; EC 3.5.4.-]
- samhd1a (102695170): deoxynucleoside triphosphate triphosphohydrolase SAMHD1 [K22544; EC 3.1.5.-]
- 102695361: deoxynucleoside triphosphate triphosphohydrolase SAMHD1-like [K22544; EC 3.1.5.-]
- 107075360: deoxynucleoside triphosphate triphosphohydrolase SAMHD1-like [K22544; EC 3.1.5.-]
- psip1a (102690733): PC4 and SFRS1-interacting protein [K25057]
- serinc5 (102690251): serine incorporator 5 [K25655]
- serinc3 (102689897): serine incorporator 3 [K25661]
- fez1 (102697004): fasciculation and elongation protein zeta-1 isoform X2 [K25663]
- mdfic (102686011): MyoD family inhibitor domain-containing protein [K27688]
